Exoc8
Organism: Rattus norvegicus (translated from human by orthology)
Evidence: text mining, prediction, high-throughput screens or automatic expansion of pathway diagrams; not curated as such by hand
Identifier: O54924
Protein name: Exocyst complex component 8

Text-mined or predicted regulation:
1. Transcription factors without a cited paper, each regulates transcription of Exoc8: A0A8I5ZMQ8, Fos, Foxa1 [PAZAR, DoRothEA confidence D]; A6HTZ6, Jun, Nrf1, Zfp263 [ENCODE-proximal]